# Quorum sensing - Streptococcus thermophilus MN-ZLW-002
KEGG pathway stw02024
Organism: Streptococcus thermophilus MN-ZLW-002 (Prokaryotes > Bacteria > Bacilli > Streptococcus)
Projected from a reference pathway through KEGG orthologs, so not all of it need apply to this organism.
Class: Cellular Processes > Cellular community - prokaryotes

Quorum sensing (QS) is a regulatory system that allows bacteria to share information about cell density and adjust gene expression accordingly. All QS bacteria produce and release chemical signal molecules called autoinducers (AIs) that increase in concentration as a function of cell density. The most commonly studied AIs belong to one of the following three categories: acylated homoserine lactones, also referred to as AI-1, used by Gram-negative bacteria; peptide signals, used by Gram-positive bacteria; and AI-2, used by both Gram-negative and Gram-positive bacteria. QS can be divided into at least 4 steps: production of AIs by the bacterial cell; release of AIs, either actively or passively, into the surrounding environment; recognition of AIs by specific receptors; and leading to changes in gene regulation once they exceed a threshold concentration. The processes controlled by QS include virulence, competence, conjugation, antibiotic production, motility, sporulation, and biofilm formation.

## Interactions and regulation (reference wiring, genes placed by orthology)
* Y1U_C1580 [agrC] activates Y1U_C1579 [agrA] by phosphorylation.
* Y1U_C1579 [agrA] induces expression of Y1U_C1579 [agrA] and Y1U_C1580 [agrC].
* Oxygen activates Y1U_C1063 [ciaH].
* Y1U_C1063 [ciaH] activates Y1U_C1066 [ciaR] by phosphorylation.
* Y1U_C0258 [comR] induces expression of Y1U_C0120 [comX1_2].
* Y1U_C1581 [blpC] is linked to Y1U_C1580 [agrC] via Blp.
* Y1U_C1579 [agrA] induces expression of Y1U_C1583 [blpA], Y1U_C1582 [blpB] and Y1U_C1581 [blpC].
* Y1U_C0378 [luxS] is linked to R-THMF (relation type not given).
* Y1U_C0972 [nisK] activates Y1U_C0973 [nisR] by phosphorylation.
* Y1U_C0973 [nisR] induces expression of Y1U_C0091 [lanB], Y1U_C0092 [lanC], Y1U_C0972 [nisK] and Y1U_C0973 [nisR].

## Genes
* Y1U_C0378: S-ribosylhomocysteinase [K07173; EC 4.4.1.21]
* Y1U_C1487: Anthranilate synthase component I [K01657; EC 4.1.3.27]
* Y1U_C1486: Para-aminobenzoate/anthranilate synthase glutamine amidotransferase component II [K01658; EC 4.1.3.27]
* Y1U_C0828: hypothetical protein [K12990; EC 2.4.1.-]
* Y1U_C0829: EpsQ protein [K12990; EC 2.4.1.-]
* Y1U_C1618: phospho-2-dehydro-3-deoxyheptonate aldolase [K01626; EC 2.5.1.54]
* Y1U_C1619: phospho-2-dehydro-3-deoxyheptonate aldolase [K01626; EC 2.5.1.54]
* Y1U_C0345: Branched-chain amino acid ABC transporter substrate-binding protein [K01999]
* Y1U_C0346: branched-chain amino acid ABC uptake transporter membrane-spanning protein [K01997]
* Y1U_C0347: branched-chain amino acid ABC uptake transporter membrane-spanning protein [K01998]
* Y1U_C0348: ABC-type branched-chain amino acid transport system, ATPase component [K01995]
* Y1U_C0349: ABC-type branched-chain amino acid transport system, ATPase component [K01996]
* Y1U_C1580: Sensor histidine kinase-like protein [K07706; EC 2.7.13.3]
* Y1U_C1579: response regulator [K07707]
* Y1U_C1063: sensor protein CiaH [K14982; EC 2.7.13.3]
* Y1U_C1066: response regulatored [K14983]
* Y1U_C1345: oligopeptide binding protein 1 [K15580]
* Y1U_C1347: oligopeptide binding protein 3 [K15580]
* Y1U_C0115: oligopeptide binding protein 2 [K15580]
* Y1U_C0160: oligopeptide ABC uptake transporter substrate binding protein [K15580]
* Y1U_C1344: ABC-type dipeptide/oligopeptide/nickel transport system, permease component [K15581]
* Y1U_C0165: dipeptide/oligopeptide ABC transporter permeaseed [K15582]
* Y1U_C0164: hypothetical protein [K15582]
* Y1U_C0163: oligopeptide ABC uptake transporter membrane-spanning proteind [K15582]
* Y1U_C1343: oligopeptide ABC uptake transporter membrane-binding protein [K15582]
* Y1U_C1342: oligopeptide ABC uptake transporter ATP-binding protein [K15583]
* Y1U_C0168: ABC-type dipeptide/oligopeptide/nickel transport system, ATPase component [K15583]
* Y1U_C0167: dipeptide/oligopeptide ABC transporter ATP binding proteind [K15583]
* Y1U_C0166: ABC-type dipeptide/oligopeptide/nickel transport system, ATPase component [K15583]
* Y1U_C1341: oligopeptide ABC uptake transporter ATP-binding protein [K10823]
* Y1U_C0258: Transcriptional regulator [K20342]
* Y1U_C0120: transcriptional regulator [K12296]
* Y1U_C1581: signal peptide protein [K20343]
* Y1U_C1583: Competence factor transporting ATP-binding/permease protein ComA [K20344]
* Y1U_C1582: lactococcin A ABC transporter permease [K20345]
* Y1U_C1843: MutR family transcriptional regulator [K20373]
* Y1U_C1466: XRE family transcriptional regulator [K20374]
* Y1U_C0964: MutR family transcriptional regulator [K20374]
* Y1U_C1846: MutR family transcriptional regulator [K20374]
* Y1U_C1699: preprotein translocase subunit YidC [K03217]
* Y1U_C0234: OxaA-like protein [K03217]
* Y1U_C0206: preprotein translocase subunit SecE [K03073]
* Y1U_C0600: preprotein translocase subunit SecG [K03075]
* Y1U_C1809: Preprotein translocase SecY subunit [K03076]
* Y1U_C0185: preprotein translocase subunit YajC [K03210]
* Y1U_C1620: preprotein translocase subunit SecA [K03070; EC 7.4.2.8]
* Y1U_C1335: Signal recognition particle-docking protein FtsY [K03110]
* Y1U_C0983: SRP54, signal recognition particle GTPase protein, putative [K03106; EC 3.6.5.4]
* Y1U_C0091: Lantibiotic biosynthesis protein [K20483; EC 3.13.2.4]
* Y1U_C0092: lantibiotic biosynthesis protein [K20484; EC 3.13.2.4]
* Y1U_C0972: sensor histidine kinase (like protein to spaK Bsu) [K20487; EC 2.7.13.3]
* Y1U_C0973: response regulator [K20488]
